Organism: Neorhizobium galegae bv. orientalis str. HAMBI 540. Proteins placed by automatic annotation (unreviewed entries).

Sub-pathway: GMP from XMP (L-Gln route)
Step 1 of 1: GMP synthase (glutamine-hydrolyzing) (EC 6.3.5.2). Genes: guaA (RG540_CH44880, A0A068SXN7)
  XMP + L-glutamine + ATP + H2O = GMP + L-glutamate + AMP + diphosphate + 2 H(+) [RHEA:11680]

Pathway: GMP biosynthesis (purine metabolism) in Neorhizobium galegae bv. orientalis str. HAMBI 540.
